Organism: Canis lupus familiaris

Receptors in cell-cell communication lists:
- NRXN1: listed by ConnectomeDB2025; inferred from the human pair; PMID 26776509

Ligand: LRRTM3